taurine degradation I

Organism: Rhodobacter sphaeroides 2.4.1
Source: GCF_000012905Cyc 28.1 (computationally predicted pathway/genome database)

Reactions in order:
1. pyruvate + taurine => L-alanine + sulfoacetaldehyde (EC 2.6.1.77; TAURINE-AMINOTRANSFERASE-RXN)
   enzyme: putative adenosylmethionine-8-amino-7-oxononanoate aminotransferase, encoded by yhxA (RSP_0943)

Genes (1): yhxA

Identifier: PWY-1263
Pathway class: Taurine Degradation
Linked pathways: L-alanine -> L-alanine degradation IV; sulfoacetaldehyde -> sulfoacetaldehyde degradation I
Evidence: computational
